Methionine biosynthesis in Verrucomicrobium spinosum DSM 4136 JCM 18804

Genome GCF_000172155.1 (Verrucomicrobiota); 8 of 10 orthologous groups present.

- ThrA, Homoserine dehydrogenase (COG0460; EC 1.1.1.3): VSP_RS03955 (WP_029190157.1, 439 aa)
  (1) L-homoserine + NAD(+) = L-aspartate 4-semialdehyde + NADH + H(+). (2) L-homoserine + NADP(+) = L-aspartate 4-semialdehyde + NADPH + H(+)
- MetC, Cystathionine gamma-synthase (COG0626; EC 2.5.1.48): VSP_RS11815 (WP_009960822.1, 498 aa), VSP_RS11830 (WP_009960823.1, 389 aa)
  O-succinyl-L-homoserine + L-cysteine = L,L-cystathionine + succinate + H(+)
- MET2, Homoserine O-acetyltransferase (COG2021; EC 2.3.1.31): VSP_RS12135 (WP_009960896.1, 404 aa)
  L-homoserine + acetyl-CoA = O-acetyl-L-homoserine + CoA
- MET17, O-acetylhomoserine sulfhydrylase (COG2873; EC 2.5.1.49): VSP_RS06165 (WP_009959449.1, 427 aa)
  O-acetyl-L-homoserine + methanethiol = L-methionine + acetate + H(+)
- MetE, Methionine synthase II (cobalamin-independent) (COG0620; EC 2.1.1.14): VSP_RS06585 (WP_009959552.1, 786 aa), VSP_RS19690 (WP_009962846.1, 345 aa)
  5-methyltetrahydropteroyltri-L-glutamate + L-homocysteine = tetrahydropteroyltri-L-glutamate + L-methionine
- MetH1, Methionine synthase I (cobalamin-dependent), methyltransferase domain (COG0646; EC 2.1.1.13): VSP_RS43535 (WP_009965037.1, 1604 aa)
  (6S)-5-methyl-5,6,7,8-tetrahydrofolate + L-homocysteine = (6S)-5,6,7,8-tetrahydrofolate + L-methionine
- MetH2, Methionine synthase I, cobalamin-binding domain (COG1410; EC 2.1.1.13): VSP_RS43535 (WP_009965037.1, 1604 aa)
  (6S)-5-methyl-5,6,7,8-tetrahydrofolate + L-homocysteine = (6S)-5,6,7,8-tetrahydrofolate + L-methionine
- MetK, S-adenosylmethionine synthetase (COG0192; EC 2.5.1.6): VSP_RS06415 (WP_009959513.1, 391 aa)
  L-methionine + ATP + H2O = S-adenosyl-L-methionine + phosphate + diphosphate
Not found in this genome: MetA (COG1897), MetK2 (COG1812)
